Thiamine diphosphate biosynthesis in Entomobacter blattae

Class: Cofactor biosynthesis. Proteins placed by automatic annotation (unreviewed entries).

Sub-pathway: thiamine phosphate from 4-amino-2-methyl-5-diphosphomethylpyrimidine and 4-methyl-5-(2-phosphoethyl)-thiazole
Step 1 of 1: thiamine phosphate synthase (EC 2.5.1.3). Genes: thiE_1 (JGUZn3_11390, A0A7H1NRF6)
  2-[(2R,5Z)-2-carboxy-4-methylthiazol-5(2H)-ylidene]ethyl phosphate + 4-amino-2-methyl-5-(diphosphooxymethyl)pyrimidine + 2 H(+) = thiamine phosphate + CO2 + diphosphate [RHEA:47844]
  2-(2-carboxy-4-methylthiazol-5-yl)ethyl phosphate + 4-amino-2-methyl-5-(diphosphooxymethyl)pyrimidine + 2 H(+) = thiamine phosphate + CO2 + diphosphate [RHEA:47848]
  4-methyl-5-(2-phosphooxyethyl)-thiazole + 4-amino-2-methyl-5-(diphosphooxymethyl)pyrimidine + H(+) = thiamine phosphate + diphosphate [RHEA:22328]

Sub-pathway: thiamine diphosphate from thiamine phosphate
Step 1 of 1: thiamine-phosphate kinase (EC 2.7.4.16). Genes: thiL (JGUZn3_16830, A0A7H1NSZ1)
  thiamine phosphate + ATP = thiamine diphosphate + ADP [RHEA:15913]

Not placed at a step:
Member: phosphomethylpyrimidine synthase (EC 4.1.99.17). Genes: thiC (JGUZn3_11380, A0A7H1NRF5)
  5-amino-1-(5-phospho-beta-D-ribosyl)imidazole + S-adenosyl-L-methionine = 4-amino-2-methyl-5-(phosphooxymethyl)pyrimidine + CO + 5'-deoxyadenosine + formate + L-methionine + 3 H(+) [RHEA:24840]
Member: thiazole synthase (EC 2.8.1.10). Genes: thiG (JGUZn3_11400, A0A7H1NRF7)
  [ThiS sulfur-carrier protein]-C-terminal-Gly-aminoethanethioate + 2-iminoacetate + 1-deoxy-D-xylulose 5-phosphate = [ThiS sulfur-carrier protein]-C-terminal Gly-Gly + 2-[(2R,5Z)-2-carboxy-4-methylthiazol-5(2H)-ylidene]ethyl phosphate + 2 H2O + H(+) [RHEA:26297]
Other members. Genes: mnmC (JGUZn3_11420, A0A7H1NRF9), thiD (JGUZn3_18260, A0A7H1NTD0)
